Peptidyl-diphthamide biosynthesis in Aphanomyces invadans

Class: Protein modification. Proteins placed by automatic annotation (unreviewed entries).

Member: 2-(3-amino-3-carboxypropyl)histidine synthase (EC 2.5.1.108). Genes: DYB32_005031 (A0A418AVR4)
  L-histidyl-[translation elongation factor 2] + S-adenosyl-L-methionine = 2-[(3S)-amino-3-carboxypropyl]-L-histidyl-[translation elongation factor 2] + S-methyl-5'-thioadenosine + H(+) [RHEA:36783]
